A KEGG organism pathway
Organism: Pauljensenia hongkongensis (Prokaryotes > Bacteria > Actinomycetota > Pauljensenia)
Derived from the reference map by orthology, which does not show that the pathway is active here.
Only part of this genome's gene assignments is listed here.

## Interactions and regulation (reference wiring, genes placed by orthology)
- Key: -> activation, -| inhibition, => induced expression, =| repressed expression, --- binding, -+- dissociation, ..> indirect effect, -/- lost interaction, ... state change.
- Arbutin/Salicin is linked to BH719_03020 [bglF] (relation type not given)
- BH719_03020 [bglF] is linked to Arbutin 6-phosphate/Salicin 6-phosphate (relation type not given)

## Genes
- BH719_03020: PTS beta-glucoside transporter subunit IIABC [K02757; EC 2.7.1.-]
- BH719_05685: phosphoenolpyruvate--protein phosphotransferase [K08483; EC 2.7.3.9]

The pathway described above: Phosphotransferase system (PTS) - Pauljensenia hongkongensis
KEGG pathway phon02060
Class: Environmental Information Processing > Membrane transport

The phosphoenolpyruvate (PEP)-dependent phosphotransferase system (PTS) is a major mechanism used by bacteria for uptake of carbohydrates, particularly hexoses, hexitols, and disaccharides, where the source of energy is from PEP. The PTS consists of two general components, enzyme I (EI) and histidine phosphocarrier protein (HPr), and of membrane-bound sugar specific permeases (enzymes II). Each enzyme II (EII) complex consists of one or two hydrophobic integral membrane domains (domains C and D) and two hydrophilic domains (domains A and B). EII complexes may exist as distinct proteins or as a single multidomain protein. The PTS catalyzes the uptake of carbohydrates and their conversion into their respective phosphoesters during transport. There are four successive phosphoryl transfers in the PTS. Initial autophosphorylation of EI, using PEP as a substrate, is followed by transfer of the phosphoryl group from EI to HPr. EIIA catalyzes the self-phosphoryl transfer from HPr after which the phosphoryl group is transferred to histidine or cysteine residues of EIIB. The sugar is transported through the membrane-bound EIIC and is phosphorylated by the appropriate sugar-specific EIIB.
